MapMan bin: Nutrient uptake > metal homeostasis > iron > regulation > iron-binding sensor (HRZ/BRUTUS)
Species: Elaeis guineensis
Database: MapMan bin assignment (PLAZA 5.0)
Identifier: 25.4.2.1.1
Parent bin: Nutrient uptake > metal homeostasis > iron > regulation

Genes assigned to this bin (2):
- p5.00_sc00008_p0044
- p5.00_sc00375_p0016
